# Chromatin organisation > post-translational histone modification > histone deacetylation > HD1 histone deacetylase family > class-II histone deacetylase

Organism: Lotus japonicus
Source: MapMan bin assignment (PLAZA 5.0)

Genes assigned to this bin (5):
- Lj1g0009434
- Lj3g0024965
- Lj4g0008764
- Lj4g0011583
- Lj4g0023799

Identifier: 12.3.2.1.2
Parent bin: Chromatin organisation > post-translational histone modification > histone deacetylation > HD1 histone deacetylase family
